A KEGG organism pathway
Organism: Cronobacter malonaticus LMG 23826 (Prokaryotes > Bacteria > Enterobacteria > Cronobacter)
The steps and any description are KEGG's general ones. This genome's genes are matched to them by orthology.

Reaction sequence 1 (genes listed for only part of it)
Step 1: GTP => Formamidopyrimidine nucleoside triphosphate. GTP + H2O <=> Formamidopyrimidine nucleoside triphosphate (R00428, EC 3.5.4.16). Catalysed by GTP cyclohydrolase IA: folE (AFK66_006465).
Step 2: Formamidopyrimidine nucleoside triphosphate => 2,5-Diaminopyrimidine nucleoside triphosphate. Formamidopyrimidine nucleoside triphosphate + H2O <=> 2,5-Diaminopyrimidine nucleoside triphosphate + Formate (R05046, EC 3.5.4.16). Catalysed by GTP cyclohydrolase IA: folE.
Step 3: 2,5-Diaminopyrimidine nucleoside triphosphate <=> 2,5-Diamino-6-(5'-triphosphoryl-3',4'-trihydroxy-2'-oxopentyl)-amino-4-oxopyrimidine (R05048, EC 3.5.4.16). Catalysed by GTP cyclohydrolase IA: folE.
Step 4: 2,5-Diamino-6-(5'-triphosphoryl-3',4'-trihydroxy-2'-oxopentyl)-amino-4-oxopyrimidine => 7,8-Dihydroneopterin 3'-triphosphate. 7,8-Dihydroneopterin 3'-triphosphate + H2O <=> 2,5-Diamino-6-(5'-triphosphoryl-3',4'-trihydroxy-2'-oxopentyl)-amino-4-oxopyrimidine (R04639, EC 3.5.4.16). Catalysed by GTP cyclohydrolase IA: folE.
Step 5: 7,8-Dihydroneopterin 3'-triphosphate => Dihydroneopterin phosphate. 7,8-Dihydroneopterin 3'-triphosphate + H2O <=> Dihydroneopterin phosphate + Diphosphate (R04638, EC 3.6.1.67). Catalysed by dihydroneopterin triphosphate diphosphatase: nudB (AFK66_007625).
Step 6: Dihydroneopterin phosphate => 7,8-Dihydroneopterin. Reaction R04621. No gene is listed for this step.
Step 7: 7,8-Dihydroneopterin => 6-(Hydroxymethyl)-7,8-dihydropterin. 7,8-Dihydroneopterin <=> Glycolaldehyde + 6-(Hydroxymethyl)-7,8-dihydropterin (R03504, EC 4.1.2.25). Catalysed by 7,8-dihydroneopterin aldolase/epimerase/oxygenase: folB (AFK66_003015).
Step 8: 6-(Hydroxymethyl)-7,8-dihydropterin => 6-Hydroxymethyl-7,8-dihydropterin diphosphate. ATP + 6-(Hydroxymethyl)-7,8-dihydropterin <=> AMP + 6-Hydroxymethyl-7,8-dihydropterin diphosphate (R03503, EC 2.7.6.3). Catalysed by 2-amino-4-hydroxy-6-hydroxymethyldihydropteridine diphosphokinase: AFK66_015850.
Step 9: From the product of step 7: 6-(Hydroxymethyl)-7,8-dihydropterin => Dihydropteroate. 6-(Hydroxymethyl)-7,8-dihydropterin + 4-Aminobenzoate <=> Dihydropteroate + H2O (R03066, EC 2.5.1.15). Catalysed by dihydropteroate synthase: folP (AFK66_017825).
Step 10: From the product of step 8: 6-Hydroxymethyl-7,8-dihydropterin diphosphate => Dihydropteroate. 6-Hydroxymethyl-7,8-dihydropterin diphosphate + 4-Aminobenzoate <=> Diphosphate + Dihydropteroate (R03067, EC 2.5.1.15). Catalysed by dihydropteroate synthase: folP.
Step 11: Dihydropteroate => Dihydrofolate. ATP + Dihydropteroate + L-Glutamate <=> ADP + Orthophosphate + Dihydrofolate (R02237, EC 6.3.2.12, 6.3.2.17). Catalysed by dihydrofolate synthase / folylpolyglutamate synthase: AFK66_005910.
Step 12: Dihydrofolate <=> Tetrahydrofolate. Tetrahydrofolate + NAD+ <=> Dihydrofolate + NADH + H+ (R00936, EC 1.5.1.3). Catalysed by dihydrofolate reductase: folA (AFK66_016330); dihydromonapterin reductase / dihydrofolate reductase: AFK66_010270. Alternatively: Tetrahydrofolate + NADP+ <=> Dihydrofolate + NADPH + H+ (R00939, EC 1.5.1.3). Catalysed by dihydrofolate reductase: folA; dihydromonapterin reductase / dihydrofolate reductase: AFK66_010270.

Reaction sequence 2
Step 1: GTP => Formamidopyrimidine nucleoside triphosphate. Reaction R00428 (folE), as in step 1 of reaction sequence 1.
Step 2: Formamidopyrimidine nucleoside triphosphate => 2,5-Diaminopyrimidine nucleoside triphosphate. Reaction R05046 (folE), as in step 2 of reaction sequence 1.
Step 3: 2,5-Diaminopyrimidine nucleoside triphosphate => 2,5-Diamino-6-(5'-triphosphoryl-3',4'-trihydroxy-2'-oxopentyl)-amino-4-oxopyrimidine. Reaction R05048 (folE), as in step 3 of reaction sequence 1.
Step 4: 2,5-Diamino-6-(5'-triphosphoryl-3',4'-trihydroxy-2'-oxopentyl)-amino-4-oxopyrimidine => 7,8-Dihydroneopterin 3'-triphosphate. Reaction R04639 (folE), as in step 4 of reaction sequence 1.
Step 5: 7,8-Dihydroneopterin 3'-triphosphate => 6-Carboxy-5,6,7,8-tetrahydropterin. 7,8-Dihydroneopterin 3'-triphosphate + H2O <=> 6-Carboxy-5,6,7,8-tetrahydropterin + Acetaldehyde + Triphosphate (R09959, EC 4.1.2.50). Catalysed by 6-pyruvoyltetrahydropterin/6-carboxytetrahydropterin synthase: AFK66_003790.
Step 6: 6-Carboxy-5,6,7,8-tetrahydropterin => 7-Carboxy-7-carbaguanine. 6-Carboxy-5,6,7,8-tetrahydropterin <=> 7-Carboxy-7-carbaguanine + Ammonia (R10002, EC 4.3.99.3). Catalysed by 7-carboxy-7-deazaguanine synthase: AFK66_003785.
Step 7: 7-Carboxy-7-carbaguanine => 7-Cyano-7-carbaguanine. 2 ATP + Ammonia + 7-Carboxy-7-carbaguanine <=> 2 AMP + 2 Diphosphate + 7-Cyano-7-carbaguanine (R09978, EC 6.3.4.20). Catalysed by 7-cyano-7-deazaguanine synthase: AFK66_014625.
Step 8: 7-Cyano-7-carbaguanine => 7-Aminomethyl-7-carbaguanine. 7-Aminomethyl-7-carbaguanine + 2 NADP+ <=> 7-Cyano-7-carbaguanine + 2 NADPH + 2 H+ (R07605, EC 1.7.1.13). Catalysed by 7-cyano-7-deazaguanine reductase: queF (AFK66_003705).

Reaction sequence 3
Step 1: GTP => (8S)-3',8-Cyclo-7,8-dihydroguanosine 5'-triphosphate. GTP + S-Adenosyl-L-methionine + Reduced acceptor <=> (8S)-3',8-Cyclo-7,8-dihydroguanosine 5'-triphosphate + 5'-Deoxyadenosine + L-Methionine + Acceptor (R09394, EC 4.1.99.22). Catalysed by GTP 3',8-cyclase: moaA (AFK66_013310).
Step 2: (8S)-3',8-Cyclo-7,8-dihydroguanosine 5'-triphosphate => Precursor Z. (8S)-3',8-Cyclo-7,8-dihydroguanosine 5'-triphosphate + H2O <=> Precursor Z + Diphosphate (R11372, EC 4.6.1.17). Catalysed by cyclic pyranopterin monophosphate synthase: moaC (AFK66_013300).
Step 3: Precursor Z => Molybdopterin. Precursor Z + 2 Thiocarboxy-[sulfur-carrier protein] <=> Molybdopterin + 2 Sulfur-carrier protein (R09395, EC 2.8.1.12). Catalysed by molybdopterin synthase catalytic subunit: moaE (AFK66_013290).
Step 4: Molybdopterin => Adenylated molybdopterin. ATP + Molybdopterin <=> Diphosphate + Adenylated molybdopterin (R09726, EC 2.7.7.75). Catalysed by molybdopterin adenylyltransferase: AFK66_013305; molybdopterin adenylyltransferase: mogA (AFK66_016505).
Step 5: Adenylated molybdopterin => Molybdoenzyme molybdenum cofactor. Adenylated molybdopterin + Molybdate <=> Molybdoenzyme molybdenum cofactor + AMP + H2O (R09735, EC 2.10.1.1). Catalysed by molybdopterin molybdotransferase: AFK66_013050.

Further reactions
* GTP => 2,5-Diamino-6-(5-phospho-D-ribosylamino)pyrimidin-4(3H)-one. GTP + 4 H2O <=> Formate + 2,5-Diamino-6-(5-phospho-D-ribosylamino)pyrimidin-4(3H)-one + 2 Orthophosphate (R00425, EC 3.5.4.25). Catalysed by GTP cyclohydrolase II: ribA (AFK66_008525).
* 7,8-Dihydroneopterin 3'-triphosphate => 6-Pyruvoyltetrahydropterin. 7,8-Dihydroneopterin 3'-triphosphate <=> 6-Pyruvoyltetrahydropterin + Triphosphate (R04286, EC 4.2.3.12). Catalysed by 6-pyruvoyltetrahydropterin/6-carboxytetrahydropterin synthase: AFK66_003790.
* 7,8-Dihydroneopterin => 7,8-Dihydroxanthopterin. 7,8-Dihydroneopterin + Oxygen <=> 7,8-Dihydroxanthopterin + Formate + Glycolaldehyde (R11037, EC 1.13.11.81). Catalysed by 7,8-dihydroneopterin aldolase/epimerase/oxygenase: folB.
* 7,8-Dihydroneopterin <=> 7,8-Dihydromonapterin (R11073, EC 5.1.99.8). Catalysed by 7,8-dihydroneopterin aldolase/epimerase/oxygenase: folB.
* 7,8-Dihydromonapterin => 5,6,7,8-Tetrahydromonapterin. 5,6,7,8-Tetrahydromonapterin + NADP+ <=> 7,8-Dihydromonapterin + NADPH + H+ (R11019, EC 1.5.1.50). Catalysed by dihydromonapterin reductase / dihydrofolate reductase: AFK66_010270.
* Dihydrofolate <=> Folate. Dihydrofolate + NAD+ <=> Folate + NADH + H+ (R02235, EC 1.5.1.3). Catalysed by dihydrofolate reductase: folA.
* Folate => Tetrahydrofolate. Tetrahydrofolate + 2 NAD+ <=> Folate + 2 NADH + 2 H+ (R00937, EC 1.5.1.3). Catalysed by dihydrofolate reductase: folA.
* Tetrahydrofolate <=> THF-L-glutamate. ATP + Tetrahydrofolate + L-Glutamate <=> ADP + Orthophosphate + THF-L-glutamate (R00942, EC 6.3.2.17). Catalysed by dihydrofolate synthase / folylpolyglutamate synthase: AFK66_005910.
* Folate => Tetrahydrofolate. Tetrahydrofolate + 2 NADP+ <=> Folate + 2 NADPH + 2 H+ (R00940, EC 1.5.1.3). Catalysed by dihydrofolate reductase: folA.
* Dihydrofolate <=> Folate. Dihydrofolate + NADP+ <=> Folate + NADPH + H+ (R02236, EC 1.5.1.3). Catalysed by dihydrofolate reductase: folA.
* 7,8-Dihydrobiopterin => Tetrahydrobiopterin. Tetrahydrobiopterin + NADP+ <=> 7,8-Dihydrobiopterin + NADPH + H+ (R11765, EC 1.5.1.3). Catalysed by dihydrofolate reductase: folA.
* Molybdoenzyme molybdenum cofactor => Guanylyl molybdenum cofactor. Molybdoenzyme molybdenum cofactor + GTP <=> Guanylyl molybdenum cofactor + Diphosphate (R11581, EC 2.7.7.77). Catalysed by molybdenum cofactor guanylyltransferase: mobA (AFK66_000105).
* Molybdoenzyme molybdenum cofactor => Cytidylyl molybdenum cofactor. Molybdoenzyme molybdenum cofactor + CTP <=> Cytidylyl molybdenum cofactor + Diphosphate (R11582, EC 2.7.7.76). Catalysed by molybdenum cofactor cytidylyltransferase: AFK66_000615.
* Chorismate => 4-Amino-4-deoxychorismate. Chorismate + L-Glutamine <=> 4-Amino-4-deoxychorismate + L-Glutamate (R01716, EC 2.6.1.85). Catalysed by para-aminobenzoate synthetase component II: AFK66_001540; para-aminobenzoate synthetase component I: pabB (AFK66_007890).
* 4-Amino-4-deoxychorismate => 4-Aminobenzoate. 4-Amino-4-deoxychorismate <=> 4-Aminobenzoate + Pyruvate (R05553, EC 4.1.3.38). Catalysed by 4-amino-4-deoxychorismate lyase: AFK66_011990.
* THF-polyglutamate <=> THF-polyglutamate. ATP + THF-polyglutamate(n) + L-Glutamate <=> ADP + Orthophosphate + THF-polyglutamate(n+1) (R04241, EC 6.3.2.17). Catalysed by dihydrofolate synthase / folylpolyglutamate synthase: AFK66_005910.

Compounds on the reference map, across all species
GTP; Tetrahydrofolate; 5-Phospho-alpha-D-ribose 1-diphosphate; 4-Hydroxybenzoate; Chorismate; Glycolaldehyde; Dihydrobiopterin; Tetrahydrobiopterin; Dihydrofolate; Folate; 4-Aminobenzoate; Sepiapterin; Dihydropteroate; 5,6,7,8-Tetrahydromethanopterin; 6-(Hydroxymethyl)-7,8-dihydropterin; 2,5-Diamino-6-(5-phospho-D-ribosylamino)pyrimidin-4(3H)-one; Pyrimidodiazepine; 7,8-Dihydrobiopterin; THF-polyglutamate; 6-Pyruvoyltetrahydropterin; 6-Lactoyl-5,6,7,8-tetrahydropterin; 6-Hydroxymethyl-7,8-dihydropterin diphosphate; 7,8-Dihydroneopterin; 7,8-Dihydroneopterin 3'-triphosphate; Formamidopyrimidine nucleoside triphosphate; 2,5-Diaminopyrimidine nucleoside triphosphate; Molybdopterin; Dihydroneopterin phosphate; Neopterin; 7,8-Dihydromethanopterin; 2,5-Diamino-6-(5'-triphosphoryl-3',4'-trihydroxy-2'-oxopentyl)-amino-4-oxopyrimidine; Biopterin; THF-L-glutamate; 4-Amino-4-deoxychorismate; 4a-Hydroxytetrahydrobiopterin; 7-Cyano-7-carbaguanine; 7-Aminomethyl-7-carbaguanine; Molybdoenzyme molybdenum cofactor; Precursor Z; Tetrahydrosarcinapterin; Adenylated molybdopterin; Guanylyl molybdenum cofactor; 6-Carboxy-5,6,7,8-tetrahydropterin; 7-Carboxy-7-carbaguanine; L-threo-Tetrahydrobiopterin; 4-(beta-D-Ribofuranosyl)aniline 5'-phosphate; N-[(7,8-Dihydropterin-6-yl)methyl]-4-(beta-D-ribofuranosyl)aniline 5'-phosphate; 7,8-Dihydroneopterin 2'-phosphate; 7,8-Dihydroneopterin 2',3'-cyclic phosphate; 5,6,7,8-Tetrahydromonapterin; 7,8-Dihydromonapterin; 7,8-Dihydroxanthopterin; 7,8-Dihydromonapterin 3'-triphosphate; 4-(beta-D-Ribofuranosyl)phenol 5'-phosphate; (8S)-3',8-Cyclo-7,8-dihydroguanosine 5'-triphosphate; Cytidylyl molybdenum cofactor; Thio-molybdenum cofactor; 6-(1'-Hydroxy-2'-oxopropyl)-tetrahydropterin

The pathway described above: Folate biosynthesis - Cronobacter malonaticus LMG 23826
KEGG pathway cmj00790
Class: Metabolism > Metabolism of cofactors and vitamins

Modules complete in this genome
* Tetrahydrofolate biosynthesis, GTP => THF (M00126)
* Molybdenum cofactor biosynthesis, GTP => molybdenum cofactor (M00880)
* PreQ1 biosynthesis, GTP => 7-Aminomethyl-7-deazaguanine (M00988)

Related pathways
* Purine metabolism; Benzoate degradation; Phenylalanine, tyrosine and tryptophan biosynthesis; One carbon pool by folate; Methane metabolism
